Translation factors in Pistricoccus aurantiacus CBA4606

Genome GCF_007954585.1 (Gammaproteobacteria); 11 of 21 orthologous groups present.

- SUI1, Translation initiation factor 1 (eIF-1/SUI1) (COG0023): FGL86_RS02750 (WP_147183161.1, 141 aa)
- TufA, Translation elongation factor EF-Tu, a GTPase (COG0050): FGL86_RS02490 (WP_147183123.1, 397 aa)
- Pth, Peptidyl-tRNA hydrolase (COG0193; EC 3.1.1.29): FGL86_RS14965 (WP_147185417.1, 194 aa)
  an N-acyl-L-alpha-aminoacyl-tRNA + H2O = an N-acyl-L-amino acid + a tRNA + H(+)
- PrfA, Protein chain release factor RF1 (COG0216): FGL86_RS14930 (WP_147185405.1, 361 aa)
- Efp, Translation elongation factor P (EF-P)/translation initiation factor 5A (eIF-5A) (COG0231): FGL86_RS16450 (WP_147185777.1, 188 aa)
- Tsf, Translation elongation factor EF-Ts (COG0264): FGL86_RS06640 (WP_147183844.1, 289 aa)
- InfC, Translation initiation factor IF-3 (COG0290): FGL86_RS13010 (WP_147184944.1, 163 aa)
- FusA, Translation elongation factor EF-G, a GTPase (COG0480): FGL86_RS02495 (WP_147183124.1, 706 aa)
- InfB, Translation initiation factor IF-2, a GTPase (COG0532): FGL86_RS05385 (WP_147183626.1, 839 aa)
- PrfB, Protein chain release factor PrfB (COG1186): FGL86_RS07830 (WP_222433838.1, 364 aa)
- PrfC, Peptide chain release factor RF-3 (COG4108): FGL86_RS13145 (WP_147184971.1, 527 aa)
Not found in this genome: InfA (COG0361), SUI2 (COG1093), GCD2 (COG1184), eRF1 (COG1503), GCD7 (COG1601), TIF6 (COG1976), EFB1 (COG2092), SelB (COG3276), TEF1 (COG5256), GCD11 (COG5257)
